AGORA2 Paeniclostridium sordellii W3026: Aminosugar metabolism
Organism: Paeniclostridium sordellii W3026
15 reactions and 19 genes.
Reactions are grouped by the subsystem they have in other AGORA2 strains.

reaction | equation | compartment | EC | gene rule | PMID
UDP-N-Acetylglucosamine Diphosphorylase | N-Acetyl-D-glucosamine 1-phosphate + H+ + UTP => Diphosphate + UDP-N-acetyl-alpha-D-glucosamine(2-) | cytoplasm | 2.7.7.23 | Paeniclostridium_sordellii_W3026__.RAST.CDS.134 and Paeniclostridium_sordellii_W3026__.RAST.CDS.134 | -
UDP-N-acetylglucosamine 2-epimerase | UDP-N-acetyl-alpha-D-glucosamine(2-) <=> UDP-N-acetyl-D-mannosamine | cytoplasm | 5.1.3.14 | Paeniclostridium_sordellii_W3026__.RAST.CDS.2123 or Paeniclostridium_sordellii_W3026__.RAST.CDS.2377 or Paeniclostridium_sordellii_W3026__.RAST.CDS.2386 | -
beta-1,4-N-acetylmannosaminyltransferase | UDP-N-acetyl-D-mannosamine + Undecaprenyl diphospho N-acetyl-glucosamine <=> N-Acetyl-beta-D-mannosaminyl-1,4-N-acetyl-D- glucosaminyldiphosphoundecaprenol + H+ + UDP | cytoplasm | 2.4.1.187 | Paeniclostridium_sordellii_W3026__.RAST.CDS.2122 | -
UDP-N-acetyl-D-mannosamine oxidoreductase | H2O + 2 NAD+ + UDP-N-acetyl-D-mannosamine => 3 H+ + 2 NADH + UDP-N-acetyl-D-mannosaminouronate | cytoplasm | 1.1.1.336 | Paeniclostridium_sordellii_W3026__.RAST.CDS.863 | -
UDP-N-acetyl-D-glucosamine 2-epimerase (Hydrolysis) | H2O + UDP-N-acetyl-alpha-D-glucosamine(2-) <=> N-acetyl-D-mannosamine + H+ + UDP | cytoplasm | 3.2.1.183, 5.1.3.14, 5.1.3.7 | Paeniclostridium_sordellii_W3026__.RAST.CDS.2123 or Paeniclostridium_sordellii_W3026__.RAST.CDS.2386 or Paeniclostridium_sordellii_W3026__.RAST.CDS.2377 | -
N-acetylneuraminate synthase | N-acetyl-D-mannosamine + H2O + Phosphoenolpyruvate => N-acetylneuraminate + phosphate | cytoplasm | 2.5.1.56, 4.1.3.19 | Paeniclostridium_sordellii_W3026__.RAST.CDS.2385 | -
N-Acetylneuraminate lyase | N-acetylneuraminate => N-acetyl-D-mannosamine + Pyruvate | cytoplasm | 4.1.3.3 | Paeniclostridium_sordellii_W3026__.RAST.CDS.2754 | -
N-Acetyl-D-Mannosamine Kinase | N-acetyl-D-mannosamine + ATP => N-acetyl-D-mannosamine 6-phosphate(2-) + ADP + H+ | cytoplasm | 2.7.1.60 | Paeniclostridium_sordellii_W3026__.RAST.CDS.3425 or Paeniclostridium_sordellii_W3026__.RAST.CDS.3436 or Paeniclostridium_sordellii_W3026__.RAST.CDS.2751 | -
N-acetylmannosamine 6-phosphate epimerase | N-acetyl-D-mannosamine 6-phosphate(2-) <=> N-acetyl-D-glucosamine 6-phosphate(2-) | cytoplasm | 5.1.3.9 | Paeniclostridium_sordellii_W3026__.RAST.CDS.2755 | -
N-Acetylglucosamine-6-Phosphate Deacetylase | N-acetyl-D-glucosamine 6-phosphate(2-) + H2O => Acetate + D-Glucosamine 6-phosphate | cytoplasm | 3.5.1.25 | Paeniclostridium_sordellii_W3026__.RAST.CDS.1127 | -
Glucosamine-6-Phosphate Deaminase | D-Glucosamine 6-phosphate + H2O => D-Fructose 6-phosphate + Ammonium | cytoplasm | 3.5.99.6 | Paeniclostridium_sordellii_W3026__.RAST.CDS.1126 | -
Glutamine-Fructose-6-Phosphate Transaminase | D-Fructose 6-phosphate + L-glutamine => D-Glucosamine 6-phosphate + L-glutamate | cytoplasm | 2.6.1.16 | Paeniclostridium_sordellii_W3026__.RAST.CDS.3514 | -
CMP Sialic Acid Synthase | N-acetylneuraminate + CTP => CMP-N-acetyl-beta-neuraminate(2-) + Diphosphate | cytoplasm | 2.7.7.43 | Paeniclostridium_sordellii_W3026__.RAST.CDS.2383 | -
UDP-N-Acetylglucosamine 4-Epimerase | UDP-N-acetyl-alpha-D-glucosamine(2-) <=> UDP-N-acetyl-D-galactosamine(2-) | cytoplasm | 5.1.3.7 | Paeniclostridium_sordellii_W3026__.RAST.CDS.2106 | -
UDP-N-acetylglucosamine 1-carboxyvinyltransferase (EC 2.5.1.7) | Phosphoenolpyruvate + UDP-N-acetyl-alpha-D-glucosamine(2-) <=> phosphate + UDP-N-acetyl-3-O-(1-carboxyvinyl)-D-glucosamine | cytoplasm | 2.5.1.7 | Paeniclostridium_sordellii_W3026__.RAST.CDS.2175 or Paeniclostridium_sordellii_W3026__.RAST.CDS.3512 | -